# SELPLG
Organism: Pan troglodytes

Ligands in cell-cell communication lists:
- VSIR: listed by ConnectomeDB2025; inferred from the human pair; PMID 31645726